Pathway: Porphyrin metabolism - Staphylococcus hsinchuensis
KEGG pathway shsi00860
Organism: Staphylococcus hsinchuensis (Prokaryotes > Bacteria > Bacilli > Staphylococcus)
Derived from the reference map by orthology, which does not show that the pathway is active here.
Only part of this genome's gene assignments is listed here.
Class: Metabolism > Metabolism of cofactors and vitamins

## Heme biosynthesis, plants and bacteria, glutamate => heme (module M00121, partly present)
1. L-Glutamate => L-Glutamyl-tRNA(Glu). Reaction R05578.
2. L-Glutamyl-tRNA(Glu) => (S)-4-Amino-5-oxopentanoate. L-Glutamyl-tRNA(Glu) + NADPH + H+ <=> (S)-4-Amino-5-oxopentanoate + tRNA(Glu) + NADP+ (R04109, EC 1.2.1.70). Catalysed by glutamyl-tRNA reductase: hemA (QQM35_09490).
3. (S)-4-Amino-5-oxopentanoate => 5-Aminolevulinate. Reaction R02272.
4. 5-Aminolevulinate => Porphobilinogen. 2 5-Aminolevulinate <=> Porphobilinogen + 2 H2O (R00036, EC 4.2.1.24). Catalysed by porphobilinogen synthase: hemB (QQM35_09470).
5. Porphobilinogen => Hydroxymethylbilane. 4 Porphobilinogen + H2O <=> Hydroxymethylbilane + 4 Ammonia (R00084, EC 2.5.1.61). Catalysed by hydroxymethylbilane synthase: hemC (QQM35_09480).
6. Hydroxymethylbilane => Uroporphyrinogen III. Reaction R03165.
7. Uroporphyrinogen III => Coproporphyrinogen III. Uroporphyrinogen III <=> Coproporphyrinogen III + 4 CO2 (R03197, EC 4.1.1.37). Catalysed by uroporphyrinogen decarboxylase: hemE (QQM35_10150).
8. Coproporphyrinogen III => Protoporphyrinogen IX. Reaction R03220 or R06895.
9. Protoporphyrinogen IX => Protoporphyrin. Protoporphyrinogen IX + 3 Oxygen <=> Protoporphyrin + 3 Hydrogen peroxide (R03222, EC 1.3.3.4). Catalysed by protoporphyrinogen/coproporphyrinogen III oxidase: hemY (QQM35_10140).
10. Protoporphyrin => Heme. Protoporphyrin + Fe2+ <=> Heme + 2 H+ (R00310, EC 4.98.1.1). Catalysed by protoporphyrin/coproporphyrin ferrochelatase: hemH (QQM35_10145).

## Heme biosynthesis, bacteria, glutamyl-tRNA => coproporphyrin III => heme (module M00926, partly present)
1. L-Glutamyl-tRNA(Glu) => (S)-4-Amino-5-oxopentanoate. Reaction R04109 (hemA), as in step 2 of module M00121.
2. (S)-4-Amino-5-oxopentanoate => 5-Aminolevulinate. Reaction R02272.
3. 5-Aminolevulinate => Porphobilinogen. Reaction R00036 (hemB), as in step 4 of module M00121.
4. Porphobilinogen => Hydroxymethylbilane. Reaction R00084 (hemC), as in step 5 of module M00121.
5. Hydroxymethylbilane => Uroporphyrinogen III. Reaction R03165.
6. Uroporphyrinogen III => Coproporphyrinogen III. Reaction R03197 (hemE), as in step 7 of module M00121.
7. Coproporphyrinogen III => Coproporphyrin III. Coproporphyrinogen III + 3 Oxygen <=> Coproporphyrin III + 3 Hydrogen peroxide (R04178, EC 1.3.3.15). Catalysed by protoporphyrinogen/coproporphyrinogen III oxidase: hemY.
8. Coproporphyrin III => Fe-coproporphyrin III. Fe-coproporphyrin III + 2 H+ <=> Coproporphyrin III + Fe2+ (R11329, EC 4.99.1.9). Catalysed by protoporphyrin/coproporphyrin ferrochelatase: hemH.
9. Fe-coproporphyrin III => Heme. Reaction R11522.

## Further reactions
Uroporphyrinogen III => Precorrin 2. 2 S-Adenosyl-L-methionine + Uroporphyrinogen III <=> 2 S-Adenosyl-L-homocysteine + Precorrin 2 (R03194, EC 2.1.1.107). Catalysed by uroporphyrin-III C-methyltransferase: cobA (QQM35_03450).
Uroporphyrinogen I => Coproporphyrinogen I. Uroporphyrinogen I <=> Coproporphyrinogen I + 4 CO2 (R04972, EC 4.1.1.37). Catalysed by uroporphyrinogen decarboxylase: hemE.
Heme => Heme O. Heme + H2O + trans,trans-Farnesyl diphosphate <=> Heme O + Diphosphate (R07411, EC 2.5.1.141). Catalysed by heme o synthase: cyoE (QQM35_06920).
